Fatty acid biosynthesis in Litorivicinus lipolyticus

Class: Lipid metabolism. Proteins placed by automatic annotation (unreviewed entries).

Member: enoyl-[acyl-carrier-protein] reductase (NADH) (EC 1.3.1.9). Genes: GH975_06780 (A0A5Q2QB52)
  a 2,3-saturated acyl-[ACP] + NAD(+) = a (2E)-enoyl-[ACP] + NADH + H(+) [RHEA:10240]
Member: 3-hydroxyacyl-[acyl-carrier-protein] dehydratase (EC 4.2.1.59); trans-2-decenoyl-[acyl-carrier-protein] isomerase (EC 5.3.3.14). Genes: fabA (GH975_09635, A0A5Q2QIF0)
  a (3R)-hydroxyacyl-[ACP] = a (2E)-enoyl-[ACP] + H2O [RHEA:13097]
  (3R)-hydroxydecanoyl-[ACP] = (2E)-decenoyl-[ACP] + H2O [RHEA:41860]
  (2E)-decenoyl-[ACP] = (3Z)-decenoyl-[ACP] [RHEA:23568]
Member: 3-oxoacyl-[acyl-carrier-protein] reductase (EC 1.1.1.100). Genes: fabG (GH975_04325, A0A5Q2QC04)
  a (3R)-hydroxyacyl-[ACP] + NADP(+) = a 3-oxoacyl-[ACP] + NADPH + H(+) [RHEA:17397]
Member: beta-ketoacyl-[acyl-carrier-protein] synthase I (EC 2.3.1.41). Genes: fabB (GH975_09640, A0A5Q2QFL0)
  a fatty acyl-[ACP] + malonyl-[ACP] + H(+) = a 3-oxoacyl-[ACP] + holo-[ACP] + CO2 [RHEA:22836]
  (3Z)-decenoyl-[ACP] + malonyl-[ACP] + H(+) = 3-oxo-(5Z)-dodecenoyl-[ACP] + holo-[ACP] + CO2 [RHEA:54940]
Member: beta-ketoacyl-[acyl-carrier-protein] synthase I (EC 2.3.1.41); beta-ketoacyl-[acyl-carrier-protein] synthase II (EC 2.3.1.179). Genes: fabF (GH975_04335, A0A5Q2Q9J5)
  a fatty acyl-[ACP] + malonyl-[ACP] + H(+) = a 3-oxoacyl-[ACP] + holo-[ACP] + CO2 [RHEA:22836]
  (9Z)-hexadecenoyl-[ACP] + malonyl-[ACP] + H(+) = 3-oxo-(11Z)-octadecenoyl-[ACP] + holo-[ACP] + CO2 [RHEA:55040]
Other members. Genes: acpP (GH975_04330, A0A5Q2QC40), GH975_10950 (A0A5Q2QCM5), fabI (GH975_03160, A0A5Q2QCQ6)
